MapMan bin: Redox homeostasis
Species: Citrus clementina
Database: MapMan bin assignment (PLAZA 5.0)
Identifier: 10
Child terms with annotated genes: Redox homeostasis > controlled reactive oxygen generation (8); Redox homeostasis > enzymatic reactive oxygen scavenging (17); Redox homeostasis > glutathione-based redox regulation (78); Redox homeostasis > thiol-based redox regulation (41); Redox homeostasis > ascorbate-based redox regulation (36); Redox homeostasis > tocopherol biosynthesis (25)

Redox homeostasis > controlled reactive oxygen generation (8):
LOC18034434, LOC18034953, LOC18041919, LOC18043748, LOC18049720, LOC18050235, LOC18051590, LOC18054637

Redox homeostasis > enzymatic reactive oxygen scavenging (17):
Ciclev10022569m.g, LOC18034880, LOC18034928, LOC18041273, LOC18041274, LOC18042601, LOC18042975, LOC18043563, LOC18044014, LOC18044159, LOC18044160, LOC18046145, LOC18047328, LOC18047364, LOC18047405, LOC18049138, LOC18054271

Redox homeostasis > glutathione-based redox regulation (78):
LOC18032319 LOC18031860 LOC18035164 Ciclev10006981m.g LOC18032431 LOC18040854 Ciclev10006556m.g LOC18045367 LOC18047132 LOC18043127 LOC18040017 LOC18045241 LOC18039917 Ciclev10033464m.g LOC18032130 Ciclev10006959m.g Ciclev10006404m.g LOC18039909 LOC18048275 Ciclev10006915m.g LOC18045240 LOC18048111 Ciclev10032318m.g LOC18032657 LOC18032288
LOC18047134 LOC18047133 Ciclev10003032m.g LOC18033889 LOC18040949 Ciclev10024097m.g LOC18047912 LOC18045360 Ciclev10032680m.g LOC18032710 Ciclev10033001m.g LOC18032570 LOC18031998 LOC18032237 LOC18039297 LOC18041028 LOC18033262 LOC18044681 LOC18044680 LOC18056013 LOC18043062 LOC18032445 LOC18047402 LOC18048732 LOC18033106
LOC18032373 LOC18045825 Ciclev10010553m.g LOC18041909 LOC18045588 LOC18032844 Ciclev10033916m.g Ciclev10033109m.g LOC18044938 LOC18042548 LOC18040882 LOC18032596 LOC18047911 LOC18047913 LOC18031806 Ciclev10006532m.g LOC18047403 LOC18032380 LOC18041775 LOC18050208 Ciclev10033417m.g LOC18040018 LOC18032731 LOC18042805 LOC18045238
LOC18042783 LOC18032417 LOC18039694

Redox homeostasis > thiol-based redox regulation (41):
Ciclev10006918m.g, Ciclev10010213m.g, LOC18031448, LOC18031501, LOC18031686, LOC18031989, LOC18032280, LOC18033805, LOC18035778, LOC18036300, LOC18037445, LOC18037946, LOC18038461, LOC18038724, LOC18038916, LOC18039239, LOC18039826, LOC18039888, LOC18040369, LOC18040800, LOC18040835, LOC18040850, LOC18040987, LOC18043830, LOC18044128,
LOC18044463, LOC18044873, LOC18045305, LOC18046234, LOC18047137, LOC18048441, LOC18048631, LOC18050600, LOC18050871, LOC18051771, LOC18054592, LOC18054634, LOC18054977, LOC18055447, LOC18055540, LOC18055968

Redox homeostasis > ascorbate-based redox regulation (36):
- Ciclev10006605m.g
- Ciclev10006850m.g
- Ciclev10017881m.g
- Ciclev10032931m.g
- LOC18032024 (L-galactono-1,4-lactone dehydrogenase, mitochondrial)
- LOC18032917 (transmembrane ascorbate ferrireductase 1)
- LOC18033052 (glutathione reductase, cytosolic)
- LOC18034364 (sodium-dependent phosphate transport protein 1, chloroplastic)
- LOC18034822 (L-ascorbate peroxidase, cytosolic)
- LOC18035392 (L-ascorbate peroxidase 3)
- LOC18035644 (L-galactose dehydrogenase)
- LOC18037637 (L-ascorbate peroxidase 3)
- LOC18038372 (mannose-6-phosphate isomerase 1)
- LOC18039014 (glutathione S-transferase DHAR3, chloroplastic)
- LOC18039033 (monodehydroascorbate reductase, seedling isozyme)
- LOC18039197 (L-ascorbate peroxidase 2, cytosolic)
- LOC18039357 (probable mannose-1-phosphate guanylyltransferase 3)
- LOC18039725 (probable transmembrane ascorbate ferrireductase 2)
- LOC18039804 (GDP-L-galactose phosphorylase 1)
- LOC18040247 (thylakoid lumenal 29 kDa protein, chloroplastic)
- LOC18040776 (GDP-mannose 3,5-epimerase 1)
- LOC18042802 (probable L-ascorbate peroxidase 6, chloroplastic/mitochondrial)
- LOC18043682 (probable transmembrane ascorbate ferrireductase 4)
- LOC18044232 (probable L-gulonolactone oxidase 6)
- LOC18044636 (probable mannose-1-phosphate guanylyltransferase 3)
- LOC18045889 (ascorbate transporter, chloroplastic)
- LOC18046439 (monodehydroascorbate reductase, chloroplastic/mitochondrial)
- LOC18047033 (phosphomannomutase)
- LOC18048829 (probable L-gulonolactone oxidase 6)
- LOC18049450 (glutathione reductase, chloroplastic)
- LOC18051075 (monodehydroascorbate reductase 4, peroxisomal)
- LOC18052077 (probable ascorbate-specific transmembrane electron transporter 1)
- LOC18052867 (probable transmembrane ascorbate ferrireductase 3)
- LOC18054669 (putative L-ascorbate peroxidase 6)
- LOC18055221 (GDP-L-galactose phosphorylase 2)
- LOC18055326 (L-gulonolactone oxidase 3)

Redox homeostasis > tocopherol biosynthesis (25):
Ciclev10032730m.g, Ciclev10033551m.g, LOC18032333, LOC18032481, LOC18033402, LOC18034042, LOC18042412, LOC18042889, LOC18044510, LOC18044823, LOC18045260, LOC18045307, LOC18047780, LOC18048001, LOC18052768, LOC18052770, LOC18053794, LOC18053797, LOC18053799, LOC18053800, LOC18053801, LOC18054023, LOC18054598, LOC18055331, LOC18055996
